Organism: Sinorhizobium mexicanum. Proteins placed by automatic annotation (unreviewed entries).

Member: D-alanine--D-alanine ligase (EC 6.3.2.4). Genes: ddl (FKV68_12645, A0A859QJ63), ddl (FKV68_14260, A0A859QKM1)
  2 D-alanine + ATP = D-alanyl-D-alanine + ADP + phosphate + H(+) [RHEA:11224]
Member: UDP-N-acetylmuramate dehydrogenase (EC 1.3.1.98). Genes: murB (FKV68_14270, A0A859QSR5)
  UDP-N-acetyl-alpha-D-muramate + NADP(+) = UDP-N-acetyl-3-O-(1-carboxyvinyl)-alpha-D-glucosamine + NADPH + H(+) [RHEA:12248]
Member: glutamate racemase (EC 5.1.1.3). Genes: murI (FKV68_10345, A0A859QIJ6)
  L-glutamate = D-glutamate [RHEA:12813]
Member: UDP-N-acetylmuramoyl-L-alanine--D-glutamate ligase (EC 6.3.2.9). Genes: murD (FKV68_14290, A0A859QCU4)
  UDP-N-acetyl-alpha-D-muramoyl-L-alanine + D-glutamate + ATP = UDP-N-acetyl-alpha-D-muramoyl-L-alanyl-D-glutamate + ADP + phosphate + H(+) [RHEA:16429]
Member: UDP-N-acetylglucosamine 1-carboxyvinyltransferase (EC 2.5.1.7). Genes: murA (FKV68_03400, A0A859QDQ0)
  phosphoenolpyruvate + UDP-N-acetyl-alpha-D-glucosamine = UDP-N-acetyl-3-O-(1-carboxyvinyl)-alpha-D-glucosamine + phosphate [RHEA:18681]
Member: UDP-N-acetylmuramate--L-alanine ligase (EC 6.3.2.8). Genes: murC (FKV68_14275, A0A859QJN6)
  UDP-N-acetyl-alpha-D-muramate + L-alanine + ATP = UDP-N-acetyl-alpha-D-muramoyl-L-alanine + ADP + phosphate + H(+) [RHEA:23372]
Member: UDP-N-acetylmuramoyl-L-alanyl-D-glutamate--2,6-diaminopimelate ligase (EC 6.3.2.13). Genes: murE (FKV68_14305, A0A859QPY1)
  UDP-N-acetyl-alpha-D-muramoyl-L-alanyl-D-glutamate + meso-2,6-diaminopimelate + ATP = UDP-N-acetyl-alpha-D-muramoyl-L-alanyl-gamma-D-glutamyl-meso-2,6-diaminopimelate + ADP + phosphate + H(+) [RHEA:23676]
Member: peptidoglycan glycosyltransferase (EC 2.4.99.28). Genes: FKV68_05540 (A0A859QCI7), FKV68_01140 (A0A859QG37), FKV68_25590 (A0A859QRK9), FKV68_07145 (A0A859QRS9), mtgA (FKV68_20160, A0A859QVM0), pbpC (FKV68_31270, A0A859R4C7)
  [GlcNAc-(1->4)-Mur2Ac(oyl-L-Ala-gamma-D-Glu-L-Lys-D-Ala-D-Ala)](n)-di-trans,octa-cis-undecaprenyl diphosphate + beta-D-GlcNAc-(1->4)-Mur2Ac(oyl-L-Ala-gamma-D-Glu-L-Lys-D-Ala-D-Ala)-di-trans,octa-cis-undecaprenyl diphosphate = [GlcNAc-(1->4)-Mur2Ac(oyl-L-Ala-gamma-D-Glu-L-Lys-D-Ala-D-Ala)](n+1)-di-trans,octa-cis-undecaprenyl diphosphate + di-trans,octa-cis-undecaprenyl diphosphate + H(+) [RHEA:23708]
Member: UDP-N-acetylmuramoyl-tripeptide--D-alanyl-D-alanine ligase (EC 6.3.2.10). Genes: murF (FKV68_14300, A0A859QI67)
  D-alanyl-D-alanine + UDP-N-acetyl-alpha-D-muramoyl-L-alanyl-gamma-D-glutamyl-meso-2,6-diaminopimelate + ATP = UDP-N-acetyl-alpha-D-muramoyl-L-alanyl-gamma-D-glutamyl-meso-2,6-diaminopimeloyl-D-alanyl-D-alanine + ADP + phosphate + H(+) [RHEA:28374]
Member: phospho-N-acetylmuramoyl-pentapeptide-transferase (EC 2.7.8.13). Genes: mraY (FKV68_14295, A0A859QFP0)
  UDP-N-acetyl-alpha-D-muramoyl-L-alanyl-gamma-D-glutamyl-meso-2,6-diaminopimeloyl-D-alanyl-D-alanine + di-trans,octa-cis-undecaprenyl phosphate = di-trans,octa-cis-undecaprenyl diphospho-N-acetyl-alpha-D-muramoyl-L-alanyl-D-glutamyl-meso-2,6-diaminopimeloyl-D-alanyl-D-alanine + UMP [RHEA:28386]
Member: undecaprenyldiphospho-muramoylpentapeptide beta-N-acetylglucosaminyltransferase (EC 2.4.1.227). Genes: murG (FKV68_14280, A0A859QUY3)
  di-trans,octa-cis-undecaprenyl diphospho-N-acetyl-alpha-D-muramoyl-L-alanyl-D-glutamyl-meso-2,6-diaminopimeloyl-D-alanyl-D-alanine + UDP-N-acetyl-alpha-D-glucosamine = di-trans,octa-cis-undecaprenyl diphospho-[N-acetyl-alpha-D-glucosaminyl-(1->4)]-N-acetyl-alpha-D-muramoyl-L-alanyl-D-glutamyl-meso-2,6-diaminopimeloyl-D-alanyl-D-alanine + UDP + H(+) [RHEA:31227]
Other members. Genes: murJ (FKV68_02410, A0A859QBL9), FKV68_05245 (A0A859QCH7), FKV68_12555 (A0A859QCL7), FKV68_14450 (A0A859QCV1), FKV68_18605 (A0A859QDH8), FKV68_10680 (A0A859QEZ7), FKV68_06925 (A0A859QF75), FKV68_11830 (A0A859QHI6), FKV68_12325 (A0A859QHM4), FKV68_00325 (A0A859QHM6), FKV68_04260 (A0A859QIM8), FKV68_30760 (A0A859QKU7), FKV68_04255 (A0A859QKX9), FKV68_06485 (A0A859QLU2), FKV68_17220 (A0A859QMH1), FKV68_05890 (A0A859QNU8), FKV68_13495 (A0A859QSD7), FKV68_09815 (A0A859QT00), FKV68_21135 (A0A859QU02), FKV68_11985 (A0A859QXP8), FKV68_26305 (A0A859R1M5), FKV68_22035 (A0A859R3C6)

Pathway: peptidoglycan biosynthesis (cell wall biogenesis) in Sinorhizobium mexicanum.
